One subsystem of Psychrobacter_glaciei_S31_bc26__testmultiplegenomes_RAST_fbamodel_SEED_model (TheMEMOLab/SalmonMicrobialGenomeAtlas_SMGA), a genome-scale metabolic model of Psychrobacter glaciei: 5 reactions and 3 genes.
The model file names no subsystems; reactions are grouped by the subsystem or pathway that their identifiers have in BiGG, VMH, KEGG or MetaCyc, so a group may be only a fragment of its pathway.

1. dTTP:alpha-D-glucose-1-phosphate thymidylyltransferase, EC 2.7.7.24
   Glucose-1-phosphate + TTP → PPi + dTDPglucose  (cytosol_0)
   Genes: Psychrobacter_glaciei_S31_bc26__testmultiplegenomes.RAST.CDS.1924

2. dTDPglucose 4,6-hydro-lyase, EC 4.2.1.46
   dTDPglucose → H2O + dTDP-4-oxo-6-deoxy-D-glucose  (cytosol_0)
   Genes: Psychrobacter_glaciei_S31_bc26__testmultiplegenomes.RAST.CDS.1925

3. dTDP-4-dehydro-6-deoxy-D-glucose 3,5-epimerase, EC 5.1.3.13
   dTDP-4-oxo-6-deoxy-D-glucose → dTDP-4-oxo-L-rhamnose  (cytosol_0)
   Genes: unknown gene

4. dTDP-6-deoxy-L-mannose:NADP+ 4-oxidoreductase, EC 1.1.1.133
   H+ + NADPH + dTDP-4-oxo-L-rhamnose → dTDP-rhamnose + NADP  (cytosol_0)
   Genes: unknown gene

5. 1D myo Inositol 3 phosphate phosphohydrolase, EC 3.1.3.25
   H2O + Inositol 3-phosphate → Phosphate + L-Inositol  (cytosol_0)
   Genes: Psychrobacter_glaciei_S31_bc26__testmultiplegenomes.RAST.CDS.2405

Genes: Psychrobacter_glaciei_S31_bc26__testmultiplegenomes.RAST.CDS.1925, Psychrobacter_glaciei_S31_bc26__testmultiplegenomes.RAST.CDS.1924, Psychrobacter_glaciei_S31_bc26__testmultiplegenomes.RAST.CDS.2405

Subsystem: Streptomycin biosynthesis